One subsystem of EMBL GEMs Syntrophomonas palmitatica JCM 14374, a genome-scale metabolic model of Syntrophomonas palmitatica JCM 14374: 4 reactions and 2 genes.
The model file names no subsystems; reactions are grouped by the subsystem or pathway that their identifiers have in BiGG, VMH, KEGG or MetaCyc, so a group may be only a fragment of its pathway.

reaction | equation | compartment | EC | gene rule | PMID
Fatty acid  CoA ligase  hexadecanoate | ATP + Coenzyme A + Hexadecanoate (n-C16:0) => AMP + Palmitoyl-CoA (n-C16:0CoA) + Diphosphate | cytosol | 6.2.1.3 | WP_054698092.1 or WP_083453942.1 | -
Fatty acid  CoA ligase  hexadecenoate | ATP + Coenzyme A + Hexadecenoate (n-C16:1) => AMP + Hexadecenoyl-CoA (n-C16:1CoA) + Diphosphate | cytosol | - | WP_054698092.1 or WP_083453942.1 | -
Fatty acid  CoA ligase  octadecanoate | ATP + Coenzyme A + Octadecanoate (n-C18:0) => AMP + Diphosphate + Stearoyl-CoA (n-C18:0CoA) | cytosol | 6.2.1.3 | WP_083453942.1 | -
Fatty acid  CoA ligase  octadecenoate | ATP + Coenzyme A + Octadecenoate (n-C18:1) => AMP + Octadecenoyl-CoA (n-C18:1CoA) + Diphosphate | cytosol | - | WP_054698092.1 or WP_083453942.1 | -

Subsystem: Fatty acid activation